# Pentose and glucuronate interconversions - Drosophila grimshawi
KEGG pathway dgr00040
Organism: Drosophila grimshawi (Eukaryotes > Animals > Insects > Diptera)
Derived from the reference map by orthology, which does not show that the pathway is active here.
Class: Metabolism > Carbohydrate metabolism

## Glucuronate pathway (uronate pathway) (module M00014, complete in this genome)
(1) UDP-glucose <=> UDP-glucuronate. UDP-glucose + H2O + 2 NAD+ <=> UDP-glucuronate + 2 NADH + 2 H+ (R00286, EC 1.1.1.22). Catalysed by UDPglucose 6-dehydrogenase: sgl (6557464).
(2) UDP-glucuronate <=> beta-D-Glucuronoside. UDP-glucuronate + ROH <=> UDP + beta-D-Glucuronoside (R01383, EC 2.4.1.17). Catalysed by glucuronosyltransferase: Ugt49C1 (116806428), 122322373, Ugt316A1 (6557960), 6559521, 6559522, Ugt317A1 (6561126), 6561445, Ugt36F1 (6561446), Ugt37B1 (6561778), Ugt37C2 (6561788), Ugt37E1 (6561789), Ugt37D1 (6561790), Ugt301D1 (6562342), Ugt307A1 (6562692), Ugt35C1 (6563449), Ugt303A1 (6564333), Ugt304A1 (6564334), Ugt35A1 (6564335), 6564336, Ugt36A1 (6566752), Ugt49B2 (6567252).
(3) beta-D-Glucuronoside => D-Glucuronate. H2O + beta-D-Glucuronoside <=> D-Glucuronate + Alcohol (R01478, EC 3.2.1.31). Catalysed by beta-glucuronidase: 6569022, 6569023.
(4) D-Glucuronate <=> L-Gulonate. L-Gulonate + NADP+ <=> D-Glucuronate + NADPH + H+ (R01481, EC 1.1.1.2). Catalysed by alcohol dehydrogenase (NADP+): 6569596.
(5) L-Gulonate <=> 3-Dehydro-L-gulonate. L-Gulonate + NAD+ <=> 3-Dehydro-L-gulonate + NADH + H+ (R02640, EC 1.1.1.45). Catalysed by L-gulonate 3-dehydrogenase: Had1 (6565348), Had2 (6568938).
(6) 3-Dehydro-L-gulonate <=> L-Xylulose. 3-Dehydro-L-gulonate <=> L-Xylulose + CO2 (R01905, EC 4.1.1.34). Catalysed by dehydro-L-gulonate decarboxylase: 6556755.
(7) L-Xylulose <=> Xylitol. Xylitol + NADP+ <=> L-Xylulose + NADPH + H+ (R01904, EC 1.1.1.10). Catalysed by L-xylulose reductase: 6569491.
(8) Xylitol <=> D-Xylulose. Xylitol + NAD+ <=> D-Xylulose + NADH + H+ (R01896, EC 1.1.1.14). Catalysed by L-iditol 2-dehydrogenase: Sodh1 (6568406).
(9) D-Xylulose <=> D-Xylulose 5-phosphate. ATP + D-Xylulose <=> ADP + D-Xylulose 5-phosphate (R01639, EC 2.7.1.17). Catalysed by xylulokinase: 6564198.

## Further reactions
- D-Glucose 1-phosphate => UDP-glucose. UTP + D-Glucose 1-phosphate <=> Diphosphate + UDP-glucose (R00289, EC 2.7.7.9). Catalysed by UTP--glucose-1-phosphate uridylyltransferase: UGP (6556954).
- Xylitol <=> D-Xylose. Xylitol + NADP+ <=> D-Xylose + NADPH + H+ (R01431, EC 1.1.1.21). Catalysed by aldehyde reductase: 6556641, Akr1B (6557866), 6557871, 6557875, 6559822.
- D-Xylose => D-Xylonolactone. D-Xylose + NADP+ <=> D-Xylonolactone + NADPH + H+ (R01430, EC 1.1.1.179). Catalysed by dihydrodiol dehydrogenase / D-xylose 1-dehydrogenase (NADP): 6566603, 6566604.
- D-Ribulose 5-phosphate <=> D-Xylulose 5-phosphate (R01529, EC 5.1.3.1). Catalysed by ribulose-phosphate 3-epimerase: Rpe (6559851).
- D-Ribulose <=> D-Ribulose 5-phosphate. ATP + D-Ribulose <=> ADP + D-Ribulose 5-phosphate (R01526, EC 2.7.1.47). Catalysed by D-ribulokinase: 6556415.
- L-Arabitol <=> L-Arabinose. L-Arabitol + NAD+ <=> L-Arabinose + NADH + H+ (R01758, EC 1.1.1.21). Catalysed by aldehyde reductase: 6556641, Akr1B, 6557871, 6557875, 6559822.
- L-Arabitol <=> L-Arabinose. L-Arabitol + NADP+ <=> L-Arabinose + NADPH + H+ (R01759, EC 1.1.1.21). Catalysed by aldehyde reductase: 6556641, Akr1B, 6557871, 6557875, 6559822.

## Modules complete in this genome
- Glucuronate pathway (uronate pathway) (M00014)
